Cysteine Metabolism in Saccharomonospora viridis DSM 43017
Subsystem of EMBL GEMs Saccharomonospora viridis DSM 43017, a genome-scale metabolic model of Saccharomonospora viridis DSM 43017. It holds 9 reactions and 14 genes.
The model file names no subsystems; reactions are grouped by the subsystem or pathway that their identifiers have in BiGG, VMH, KEGG or MetaCyc, so a group may be only a fragment of its pathway.

1. Alanyl aminopeptidase (cys-gly) (AMPTASECG), EC 3.4.13.18
   Cys-Gly + H2O -> L-Cysteine + Glycine  (cytosol)
   Genes: WP_015785424.1 or WP_015785556.1 or WP_015786435.1

2. Cysteine Desulfhydrase (CYSDS), EC 4.4.1.8
   L-Cysteine + H2O -> Hydrogen sulfide + Ammonium + Pyruvate  (cytosol)
   Genes: WP_015786244.1 or WP_015788005.1

3. Cysteine synthase (CYSS), EC 2.5.1.65
   O-Acetyl-L-serine + Hydrogen sulfide -> Acetate + L-Cysteine + H+  (cytosol)
   Genes: WP_012795817.1 or WP_015787206.1

4. Cysteine desulfurase (CYSDSF)
   L-Cysteine -> L-Alanine + Sulfur  (cytosol)
   Genes: WP_015786435.1

5. Sulfate adenyltransferase (SADT2), EC 2.7.7.4
   ATP + GTP + H2O + Sulfate -> Adenosine 5'-phosphosulfate + GDP + Phosphate + Diphosphate  (cytosol)
   Genes: WP_012795906.1 or (WP_015785642.1 and WP_015785643.1)

6. Adenylyl-sulfate kinase (ADSK), EC 2.7.1.25
   Adenosine 5'-phosphosulfate + ATP -> ADP + H+ + 3'-Phosphoadenylyl sulfate  (cytosol)
   Genes: WP_015785642.1 and WP_015785643.1

7. Phosphoadenylyl-sulfate reductase (thioredoxin) (PAPSR), EC 1.8.4.8
   3'-Phosphoadenylyl sulfate + Reduced thioredoxin -> 2 H+ + Adenosine 3',5'-bisphosphate + Sulfite + Oxidized thioredoxin  (cytosol)
   Genes: WP_015785644.1 or WP_015786040.1 or WP_085979507.1

8. 3',5'-bisphosphate nucleotidase (BPNT), EC 3.1.3.7
   H2O + Adenosine 3',5'-bisphosphate -> AMP + Phosphate  (cytosol)

9. Serine O-acetyltransferase (SERAT), EC 2.3.1.30
   Acetyl-CoA + L-Serine <-> O-Acetyl-L-serine + CoA  (cytosol)
   Genes: WP_015785966.1

Genes: WP_015785642.1, WP_015785643.1, WP_015785424.1, WP_015785556.1, WP_015786435.1, WP_015786244.1, WP_015788005.1, WP_012795817.1, WP_015787206.1, WP_015785644.1, WP_015786040.1, WP_085979507.1, WP_012795906.1, WP_015785966.1